Organism: Chryseobacterium piperi. Proteins placed by automatic annotation (unreviewed entries).

Member: UDP-glucose--hexose-1-phosphate uridylyltransferase (EC 2.7.7.12). Genes: IQ37_19535 (A0A086A3I6)
  alpha-D-galactose 1-phosphate + UDP-alpha-D-glucose = alpha-D-glucose 1-phosphate + UDP-alpha-D-galactose [RHEA:13989]
Member: UDP-glucose 4-epimerase (EC 5.1.3.2). Genes: IQ37_07500 (A0A086BJQ0)
  UDP-alpha-D-glucose = UDP-alpha-D-galactose [RHEA:22168]

Pathway: galactose metabolism (carbohydrate metabolism) in Chryseobacterium piperi.
